Organism: Salipiger profundus. Proteins placed by automatic annotation (unreviewed entries).

Sub-pathway: L-lysine from L-alpha-aminoadipate (fungal route)
Step 3 of 3: saccharopine dehydrogenase (NAD(+), L-lysine-forming) (EC 1.5.1.7). Genes: Ga0080559_TMP3190 (A0A1U7D7D7)
  L-saccharopine + NAD(+) + H2O = L-lysine + 2-oxoglutarate + NADH + H(+) [RHEA:12440]

Pathway: L-lysine biosynthesis via AAA pathway (amino-acid biosynthesis) in Salipiger profundus.
